ubiquinol-9 biosynthesis (eukaryotic)

Organism: Zea mays Oh43
Source: MaizeGDB_E2P2_Oh43 E2P2 pathway table (computationally predicted pathway/genome database)

Identifier: PWY-5871
Synonyms: Q9 biosynthesis; ubiquinone-9 biosynthesis (eukaryotic)
Pathway class: Ubiquinol Biosynthesis
Evidence in the reference record: experimental
References: PMID 4338233, 4378394, 15784989, 12437513

Summary (from the reference record of this pathway):
General Information: In plants, the major prenylquinones are plastoquinone and ubiquinone. Although both prenylquinones share the structural feature of the trans-polyprenyl tail attached to a benzoquinone skeleton, their subcellular localization and biochemical roles are distinct. Ubiquinone exists in the inner membrane of the mitochondrion, and transfers electrons from the NADH dehydrogenase complex to the cytochrome b-c1 complex in the respiratory chain reaction (see aerobic respiration I (cytochrome c)). In addition to their function in electron transfer, both plasto- and ubiquinone, in reduced form, are involved in antioxidant activity [PMID 2352956, 7503545]. Although ubiquinone-9 is known to be synthesized in Arabidopsis very little is known concerning the different biosynthetic steps involved. The pathway presented here is based on a eukaryotic ubiquinone-9 biosynthesis pathway that has been studied in other organisms. General Background Ubiquinone (also known as coenzyme Q) is an isoprenoid quinone that functions as an electron carrier in membranes. In eukaryotes ubiquinone is found mostly within the inner mitochondrial membrane, where it functions in respiratory electron transport, transferring two electrons from either complex I (NADH dehydrogenase) or complex II (succinate-ubiquinone reductase) to complex III (bc1 complex). The quinone nucleus of ubiquinone is derived directly from 4-hydroxybenzoate, while the isoprenoid subunits of the polyisoprenoid tail are synthesized via the methylerythritol phosphate pathway I, which feeds isoprene units into the Polyprenyl Biosynthesis pathways. The number of isoprenoid subunits in the ubiquinone side chain vary in different species. For example, Saccharomyces cerevisiae S288c has 6 such subunits, Escherichia coli K12 has 8, rat and mouse have 9, and Homo sapiens has 10. The ubiquinones are often named according to the number of carbons in the side chain (e.g. ubi-30) or the number of isoprenoid subunits (e.g. Q-10). Following addition of the polyprenyl tail, the product (4-hydroxy-3-polyprenylbenzoate), is processed in three steps, namely decarboxylation, oxidation, and methylation. The prokaryotic and eukaryotic pathways differ in the order of these steps: in eukaryotes the compound is oxidized and methylated prior to decarboxylation; in prokaryotes the compound is first decarboxylated, followed by oxidation and methylation. The ubiquinone biosynthesis pathway has been elucidated primarily by the use of mutant strains that accumulate pathway intermediates; some of the enzymes in this pathway have not been biochemically characterized. About This Pathway ubiquinone-9 (Q-9) has been reported in different types of eukaryotic organisms. It is the only quinone found in many animals, including the common mammals mouse (Mus musculus) and rat (Rattus norvegicus), the fish Sander vitreus (walleye), the worm Caenorhabditis elegans [PMID 17482885], and certain insects, such as the house fly (Musca domestica) and the cabbage white butterfly Pieris rapae [PMID 13673033]. Q-9 is also synthesized by several fungal species. It has been found in the Basidiomycota species Puccinia coronata avenae f. sp. avenae, Pucciniastrum boehmeriae and Melampsora epitea, and the Ascomycota species Cyberlindnera jadinii [PMID 13673033] and Yarrowia lipolytica [PMID 3983092]. A recent study of the distribution of quinones in fungi belonging to the Eurotiales, Onygenales, and related genera, found that organisms belonging to the genus Thermoascus and Ascosphaera, as well as members of the Arthrodermataceae family, contain Q-9 [PMID 10768477]. In addition, Q-9 is found in plants, including Arabidopsis thaliana [PMID 12437513, 15784989] and in algae, including at least green algae (Cladophora) and brown algae [PMID 13673033]. For discussion of prokaryotic ubiquinone-9 biosynthesis, see the corresponding ubiquinone-9 biosynthesis (prokaryotic) pathway in MetaCyc.

Steps:
1. all-trans-nonaprenyl diphosphate + 4-hydroxybenzoate => 3-nonaprenyl-4-hydroxybenzoate + diphosphate (EC 2.5.1.39; 2.5.1.39-RXN)
   enzyme: 4-hydroxybenzoate polyprenyltransferase, encoded by Zm00039ab194850
2. 3-nonaprenyl-4-hydroxybenzoate + dioxygen + NADPH + H+ => 3,4-dihydroxy-5-all-trans-nonaprenylbenzoate + H2O + NADP+ (EC 1.14.13; RXN-9278)
   no enzyme is linked to this step in the database
3. S-adenosyl-L-methionine + 3,4-dihydroxy-5-all-trans-nonaprenylbenzoate => H+ + 3-methoxy-4-hydroxy-5-all-trans-nonaprenylbenzoate + S-adenosyl-L-homocysteine (EC 2.1.1.114; RXN-9281)
   enzyme: polyprenyldihydroxybenzoate methyltransferase, encoded by Zm00039ab355340, Zm00039ab355380, Zm00039ab355390, Zm00039ab355410, Zm00039ab355430, Zm00039ab355590, Zm00039ab384660
4. H+ + 3-methoxy-4-hydroxy-5-all-trans-nonaprenylbenzoate => 2-methoxy-6-(all-trans-nonaprenyl)phenol + CO2 (EC 4.1.1; RXN-9284)
   no enzyme is linked to this step in the database
5. 2-methoxy-6-(all-trans-nonaprenyl)phenol + dioxygen + a reduced two electron carrier => 2-methoxy-6-all trans-nonaprenyl-1,4-benzoquinol + H2O + an oxidized electron carrier (EC 1.14.18; RXN-9241)
   no enzyme is linked to this step in the database
6. S-adenosyl-L-methionine + 2-methoxy-6-all trans-nonaprenyl-1,4-benzoquinol => H+ + 6-methoxy-3-methyl-2-all-trans-nonaprenyl-1,4-benzoquinol + S-adenosyl-L-homocysteine (EC 2.1.1.201; RXN-9242)
   enzyme: 2-methoxy-6-polyprenyl-1,4-benzoquinol methylase, encoded by Zm00039ab047170, Zm00039ab207270, Zm00039ab232450, Zm00039ab370090, Zm00039ab406220
7. 6-methoxy-3-methyl-2-all-trans-nonaprenyl-1,4-benzoquinol + dioxygen + a reduced two electron carrier => 3-demethylubiquinol-9 + H2O + an oxidized electron carrier (EC 1.14.99; RXN-9243)
   no enzyme is linked to this step in the database
8. S-adenosyl-L-methionine + 3-demethylubiquinol-9 => H+ + ubiquinol-9 + S-adenosyl-L-homocysteine (EC 2.1.1.64; 2.1.1.64-RXN)
   enzyme: 3-demethylubiquinol 3-O-methyltransferase, encoded by Zm00039ab355340, Zm00039ab355380, Zm00039ab355390, Zm00039ab355410, Zm00039ab355430, Zm00039ab355590, Zm00039ab384660

Genes (13): Zm00039ab194850, Zm00039ab355340, Zm00039ab355380, Zm00039ab355390, Zm00039ab355410, Zm00039ab355430, Zm00039ab355590, Zm00039ab384660, Zm00039ab047170, Zm00039ab207270, Zm00039ab232450, Zm00039ab370090, Zm00039ab406220
